Inositol phosphate metabolism - Geobacter benzoatilyticus
KEGG pathway gbz00562
Organism: Geobacter benzoatilyticus (Prokaryotes > Bacteria > Thermodesulfobacteriota > Geobacter)
Derived from the reference map by orthology, which does not show that the pathway is active here.
Class: Metabolism > Carbohydrate metabolism

Reactions:
1D-myo-Inositol 3-phosphate => myo-Inositol. 1D-myo-Inositol 3-phosphate + H2O <=> myo-Inositol + Orthophosphate (R01187, EC 3.1.3.25). Catalysed by myo-inositol-1(or 4)-monophosphatase: JZM60_09120.
Inositol 1-phosphate => myo-Inositol. Inositol 1-phosphate + H2O <=> myo-Inositol + Orthophosphate (R01185, EC 3.1.3.25). Catalysed by myo-inositol-1(or 4)-monophosphatase: JZM60_09120.
Glycerone phosphate => D-Glyceraldehyde 3-phosphate. D-Glyceraldehyde 3-phosphate <=> Glycerone phosphate (R01015, EC 5.3.1.1). Catalysed by triosephosphate isomerase (TIM): JZM60_13650.
myo-Inositol 4-phosphate => myo-Inositol. myo-Inositol 4-phosphate + H2O <=> myo-Inositol + Orthophosphate (R01186, EC 3.1.3.25). Catalysed by myo-inositol-1(or 4)-monophosphatase: JZM60_09120.
